# Protein modification > targeting peptide maturation > mitochondrion > preprotein processing peptidase (ATP23)

Organism: Solanum lycopersicum
Source: MapMan bin assignment (MapMan store resource 539)

Genes assigned to this bin (1):
- Solyc01g009443

Identifier: 18.11.2.5
Parent bin: Protein modification > targeting peptide maturation > mitochondrion
